Folate biosynthesis in Oxobacter pfennigii DSM 3222
Subsystem of EMBL GEMs Oxobacter pfennigii DSM 3222, a genome-scale metabolic model of Oxobacter pfennigii DSM 3222. It holds 3 reactions.
The model file names no subsystems; reactions are grouped by the subsystem or pathway that their identifiers have in BiGG, VMH, KEGG or MetaCyc, so a group may be only a fragment of its pathway.

reaction | equation | compartment | EC | gene rule | PMID
DHNPA_1: Dihydroneopterin aldolase | Dihydroneopterin => Glycolaldehyde + 2 Amino 4 hydroxy 6 hydroxymethyl 7 8 dihydropteridine | cytosol | - | - | -
DHPS: Dihydropteroate synthase | 4-Aminobenzoate + 2 Amino 4 hydroxy 6 hydroxymethyl 7 8 dihydropteridine => Dihydropteroate + H2O | cytosol | - | - | -
PABB | Chorismate + Ammonium => 4-amino-4-deoxychorismate + H2O | cytosol | 2.6.1.85 | - | -